Organism: Mycobacterium angelicum. Proteins placed by automatic annotation (unreviewed entries).

Sub-pathway: (S)-malate from isocitrate
Step 2 of 2: malate synthase (EC 2.3.3.9). Genes: glcB (BST12_02275, A0A1X0A728)
  glyoxylate + acetyl-CoA + H2O = (S)-malate + CoA + H(+) [RHEA:18181]

Pathway: glyoxylate cycle (carbohydrate metabolism) in Mycobacterium angelicum.
